Organism: Schrenkiella parvula
Source: MapMan bin assignment (PLAZA 5.0)

Enzyme MurE (1):
Sp2g00970

MapMan bin: Cell cycle organisation > organelle division > plastid division > peptidoglycan system > UDP-N-acetylmuramic acid pentapeptide formation
Identifier: 13.6.1.8.2
Parent bin: Cell cycle organisation > organelle division > plastid division > peptidoglycan system
Child terms with annotated genes: Cell cycle organisation > organelle division > plastid division > peptidoglycan system > UDP-N-acetylmuramic acid pentapeptide formation > enzyme MurE (1)
